A KEGG organism pathway
Organism: Haloquadratum walsbyi C23 (Prokaryotes > Archaea > Methanobacteriota > Haloquadratum)
The steps and any description are KEGG's general ones. This genome's genes are matched to them by orthology.

## Reactions
* L-Tyrosine <=> 3-(4-Hydroxyphenyl)pyruvate. L-Tyrosine + 2-Oxoglutarate <=> 3-(4-Hydroxyphenyl)pyruvate + L-Glutamate (R00734, EC 2.6.1.1, 2.6.1.9). Catalysed by aspartate aminotransferase: aspC2 (Hqrw_1746), aspC4 (Hqrw_2955), aspC1 (Hqrw_1265); histidinol-phosphate aminotransferase: hisC (Hqrw_3888).
* Prephenate => 3-(4-Hydroxyphenyl)pyruvate. Prephenate + NAD+ <=> 3-(4-Hydroxyphenyl)pyruvate + CO2 + NADH + H+ (R01728, EC 1.3.1.12). Catalysed by prephenate dehydrogenase: tyrA (Hqrw_3876).

The pathway described above: Novobiocin biosynthesis - Haloquadratum walsbyi C23
KEGG pathway hwc00401
Class: Metabolism > Biosynthesis of other secondary metabolites
